Organism: Brachypodium distachyon
Source: MapMan bin assignment (PLAZA 5.0)

Genes assigned to this bin (1):
- LOC100834179 (cell division control protein 6 homolog)

MapMan bin: Cell cycle organisation > DNA replication > preinitiation > helicase loading factor (CDC6)
Identifier: 13.2.1.4
Parent bin: Cell cycle organisation > DNA replication > preinitiation
